# Autophagy - animal - Crotalus tigris (Tiger rattlesnake)
KEGG pathway ctig04140
Organism: Crotalus tigris (Tiger rattlesnake) (Eukaryotes > Animals > Reptiles > Squamata)
Genes are placed on KEGG's reference pathway by orthology. The organism may not use every step.
Class: Cellular Processes > Transport and catabolism

Autophagy (or macroautophagy) is a cellular catabolic pathway involving in protein degradation, organelle turnover, and non-selective breakdown of cytoplasmic components, which is evolutionarily conserved among eukaryotes and exquisitely regulated. This progress initiates with production of the autophagosome, a double-membrane intracellular structure of reticular origin that engulfs cytoplasmic contents and ultimately fuses with lysosomes for cargo degradation. Autophagy is regulated in response to extra- or intracellular stress and signals such as starvation, growth factor deprivation and ER stress. Constitutive level of autophagy plays an important role in cellular homeostasis and maintains quality control of essential cellular components.

Interactions and regulation (reference wiring, genes placed by orthology):
* The complex of IGF1R + 120311349 [INS] activates IRS1 group (IRS1, IRS2, IRS4, 120299722 [IRS1]).
* The complex of IGF1R + 120311349 [INS] indirectly activates HRAS group (HRAS, KRAS, NRAS, MRAS, RRAS2, RRAS, 120304533 [KRAS]).
* IRS1 group activates PIK3CB group (PIK3CB, PIK3CA, PIK3CD, PIK3R2, PIK3R1, 120299739 [PIK3CA_B_D], 120297322 [PIK3R1_2_3]).
* PIK3CB group activates Phosphatidylinositol-3,4,5-trisphosphate by phosphorylation.
* Phosphatidylinositol-3,4,5-trisphosphate activates PDPK1.
* PDPK1 activates AKT1/AKT2/AKT3 by phosphorylation.
* AKT1/AKT2/AKT3 inhibits the complex of TSC2 + TSC1 by phosphorylation.
* The complex of TSC2 + TSC1 inhibits RHEB.
* RHEB activates the complex of RPTOR + DEPTOR/120307621 [DEPTOR] + MTOR + AKT1S1 + MLST8.
* The complex of RPTOR + DEPTOR/120307621 [DEPTOR] + MTOR + AKT1S1 + MLST8 activates IGBP1 and RPS6KB2/RPS6KB1.
* The complex of RPTOR + DEPTOR/120307621 [DEPTOR] + MTOR + AKT1S1 + MLST8 inhibits ULK1/ULK2 and ATG13 by phosphorylation.
* RPS6KB2/RPS6KB1 indirectly inhibits IRS1 group.
* IGBP1 activates PPP2CB/PPP2CA.
* PPP2CB/PPP2CA inhibits ULK1/ULK2 by dephosphorylation.
* ULK1/ULK2 activates ATG2B/ATG2A, RB1CC1, ATG13, BECN1, AMBRA1 and SMCR8 by phosphorylation.
* ULK1/ULK2 activates ATG14.
* ULK1/ULK2 binds ATG101.
* ATG13 activates ATG9A/120320268 [ATG9], ATG14 and VMP1.
* ATG13 binds RB1CC1 and ATG101.
* RB1CC1 activates ATG16L1/ATG16L2.
* VMP1 activates BECN1.
* BECN1 activates NRBF2/120310648 [NRBF2] and PIK3C3.
* NRBF2/120310648 [NRBF2] activates PIK3C3.
* PIK3C3 activates 1-Phosphatidyl-D-myo-inositol by phosphorylation.
* ATG14 activates NRBF2/120310648 [NRBF2].
* ATG14 binds BECN1.
* ATG2B/ATG2A binds WIPI1 group (WIPI1, WIPI2, WDR45, WDR45B).
* WIPI1 group activates ATG16L1/ATG16L2.
* AMBRA1 activates BECN1 by phosphorylation.
* AMBRA1 activates TRAF6.
* TRAF6 activates ULK1/ULK2 by ubiquitination.
* HRAS group indirectly activates PDPK1.
* HRAS group activates RAF1.
* RAF1 activates MAP2K1/MAP2K2 by phosphorylation.
* MAP2K1/MAP2K2 activates MAPK1/120304407 [ERK] by phosphorylation.
* MAPK1/120304407 [ERK] activates the complex of TSC2 + TSC1 by phosphorylation.
* PTEN inhibits Phosphatidylinositol-3,4,5-trisphosphate by dephosphorylation.
* DEPTOR/120307621 [DEPTOR] inhibits MTOR.
* The complex of TBK1 + TANK activates SMCR8 by phosphorylation.
* The complex of C9orf72 + WDR41 + SMCR8 activates RAB8A/RAB39B/120304133 [RAB39B].
* RAB8A/RAB39B/120304133 [RAB39B] binds GDP.
* RAB8A/RAB39B/120304133 [RAB39B] binds GTP.
* RAB8A/RAB39B/120304133 [RAB39B] activates SQSTM1.
* RAB1A activates C9orf72.
* C9orf72 binds ULK1/ULK2, ATG13 and RB1CC1.
* HIF1A indirectly activates DDIT4/120303774 [DDIT4] and BNIP3.
* BNIP3 inhibits RHEB and the complex of BCL2 + BCL2L1.
* The complex of BCL2 + BCL2L1 inhibits BECN1.
* DDIT4/120303774 [DDIT4] activates the complex of TSC2 + TSC1.
* PRKCD activates MAPK9/MAPK8/120307740 [JNK].
* MAPK9/MAPK8/120307740 [JNK] inhibits the complex of BCL2 + BCL2L1 by phosphorylation.
* The complex of 120313227 [RRAGA_B] + RRAGD/120301631 [RRAGC_D]/120301644 [RRAGC_D] activates the complex of RPTOR + DEPTOR/120307621 [DEPTOR] + MTOR + AKT1S1 + MLST8.
* MLST8 binds MTOR.
* STK11 activates PRKAA2/PRKAA1 by phosphorylation.
* PRKAA2/PRKAA1 activates the complex of TSC2 + TSC1 by phosphorylation.
* PRKAA2/PRKAA1 inhibits RPTOR by phosphorylation.
* RPTOR binds MTOR.
* CAMKK2 activates PRKAA2/PRKAA1 by phosphorylation.
* MAP3K7 activates PRKAA2/PRKAA1 by phosphorylation.
* PRKACB/120309375 [PKA] inhibits PRKAA2/PRKAA1, ULK1/ULK2, ATG13 and GABARAPL2 group (GABARAPL2, GABARAP, MAP1LC3B, MAP1LC3A, MAP1LC3C, 120312188 [MAP1LC], 120316962 [MAP1LC]) by phosphorylation.
* PRKACB/120309375 [PKA] activates AKT1S1 by phosphorylation.
* AKT1S1 inhibits MTOR and RPTOR.
* ITPR1 inhibits BECN1.
* TP53INP2 activates VMP1 and GABARAPL2 group.
* STX17 activates ATG14.
* SUPT20H activates ATG9A/120320268 [ATG9].
* SH3GLB1 activates UVRAG and ATG9A/120320268 [ATG9].
* UVRAG indirectly inhibits ATG14.
* UVRAG activates RUBCN and BECN1.
* RUBCN indirectly inhibits PIK3C3.
* ERN1/ERN2 indirectly activates MAPK9/MAPK8/120307740 [JNK].
* EIF2AK3 phosphorylates EIF2S1.
* EIF2AK4 phosphorylates EIF2S1.
* DAPK3 group (DAPK3, DAPK2, DAPK1, 120296675 [DAPK]) activates BECN1 by phosphorylation.
* BAD inhibits the complex of BCL2 + BCL2L1.
* HMGB1 activates BECN1.
* PIK3R4 activates PIK3C3.
* MTMR3/MTMR4 inhibits 1-Phosphatidyl-1D-myo-inositol 3-phosphate by dephosphorylation.
* 1-Phosphatidyl-1D-myo-inositol 3-phosphate activates WIPI1 group and ZFYVE1.
* MTMR14 inhibits 1-Phosphatidyl-1D-myo-inositol 3-phosphate by dephosphorylation.
* ATG7 activates ATG12 and GABARAPL2 group.
* ATG12 binds ATG5.
* ATG10 activates ATG12.
* ATG16L1/ATG16L2 binds the complex of ATG5 + ATG12.
* RAB33B activates ATG16L1/ATG16L2.
* The complex of ATG12 + ATG5 + ATG16L1/ATG16L2 activates ATG3.
* The complex of ATG12 + ATG5 + ATG16L1/ATG16L2 indirectly activates GABARAPL2 group.
* ATG3 activates GABARAPL2 group.
* PRKCQ indirectly activates GABARAPL2 group.
* ATG4B group (ATG4B, ATG4C, ATG4A, ATG4D) activates GABARAPL2 group.
* CFLAR inhibits ATG3.
* Phosphatidylethanolamine binds GABARAPL2 group.
* GABARAPL2 group binds SQSTM1 group (SQSTM1, NBR1, OPTN, CALCOCO2, TAX1BP1, WDFY3).
* SQSTM1 group binds UBA52 group (UBA52, RPS27A, UBC, 120298007 [UBB_C]).
* STX17 binds SNAP29.
* SNAP29 binds 120299404 [VAMP8]/120320111 [VAMP8].
* YKT6 binds SNAP29.
* SNAP29 binds STX7.
* GABARAPL2 group binds EPG5, PLEKHM1 group (PLEKHM1, 120298171 [PLEKHM1], 120298901 [PLEKHM1], 120299057 [PLEKHM1]), VPS11 group (VPS11, VPS16, VPS18, VPS33A, VPS39, VPS41), BIRC6 and GORASP1/GORASP2.
* EPG5 binds RAB7A/RAB7B/120301425 [RAB7A].
* GORASP1/GORASP2 binds LAMP1/LAMP2.
* VPS11 group binds RAB7A/RAB7B/120301425 [RAB7A].
* PLEKHM1 group binds RAB7A/RAB7B/120301425 [RAB7A].

Genes:
* 120296675: death-associated protein kinase 2-like [K08803; EC 2.7.11.1]
* MAP1LC3B (120296703): microtubule-associated proteins 1A/1B light chain 3B isoform X1 [K10435]
* STK11 (120297051): serine/threonine-protein kinase STK11 [K07298; EC 2.7.11.1]
* MRAS (120297109): ras-related protein M-Ras isoform X1 [K07831]
* HIF1A (120297157): hypoxia-inducible factor 1-alpha isoform X1 [K08268]
* CTSD (120297222): cathepsin D [K01379; EC 3.4.23.5]
* BCL2 (120297252): apoptosis regulator Bcl-2 [K02161]
* 120297322: phosphoinositide-3-kinase regulatory subunit alpha/beta/delta [K02649]
* PRKAA2 (120297379): 5'-AMP-activated protein kinase catalytic subunit alpha-2 [K07198; EC 2.7.11.31]
* ATG4B (120297667): cysteine protease ATG4B isoform X1 [K08342; EC 3.4.22.-]
* ATG10 (120297756): ubiquitin-like-conjugating enzyme ATG10 isoform X1 [K17888]
* PRKACB (120297855): cAMP-dependent protein kinase catalytic subunit beta isoform X1 [K04345; EC 2.7.11.11]
* SH3GLB1 (120297866): endophilin-B1 isoform X1 [K11248]
* NBR1 (120297990): next to BRCA1 gene 1 protein isoform X1 [K17987]
* 120298007: ubiquitin B/C [K08770]
* ATG14 (120298041): beclin 1-associated autophagy-related key regulator isoform X1 [K17889]
* 120298171: pleckstrin homology domain-containing family M member 1 [K23282]
* ATG12 (120298231): ubiquitin-like protein ATG12 [K08336]
* PLEKHM1 (120298509): pleckstrin homology domain-containing family M member 1 isoform X1 [K23282]
* TSC1 (120298815): hamartin [K07206]
* 120298901: pleckstrin homology domain-containing family M member 1 [K23282]
* 120299057: pleckstrin homology domain-containing family M member 1 [K23282]
* HMGB1 (120299131): high mobility group protein B1 [K10802]
* MAP1LC3A (120299156): microtubule-associated proteins 1A/1B light chain 3A isoform X1 [K10435]
* TP53INP2 (120299192): tumor protein p53-inducible nuclear protein 2 isoform X1 [K21247]
* VPS18 (120299242): vacuolar protein sorting-associated protein 18 homolog [K20181]
* STX7 (120299339): syntaxin-7 [K08488]
* 120299404: vesicle-associated membrane protein 8 [K08512]
* DDIT4 (120299649): DNA damage-inducible transcript 4 protein [K08270]
* 120299722: insulin receptor substrate 1 [K16172]
* 120299739: phosphatidylinositol 4,5-bisphosphate 3-kinase catalytic subunit alpha isoform-like isoform X1 [K00922; EC 2.7.1.153]
* WIPI1 (120299975): WD repeat domain phosphoinositide-interacting protein 1 [K17908]
* IRS2 (120300362): insulin receptor substrate 2 [K07187]
* VPS39 (120300384): vam6/Vps39-like protein isoform X1 [K20183]
* ERN1 (120300605): serine/threonine-protein kinase/endoribonuclease IRE1 isoform X1 [K08852; EC 2.7.11.1, 3.1.26.-]
* EIF2S1 (120300619): eukaryotic translation initiation factor 2 subunit 1 [K03237]
* 120300670: procathepsin L-like [K01365; EC 3.4.22.15]
* 120300680: procathepsin L-like [K01365; EC 3.4.22.15]
* ATG3 (120300830): ubiquitin-like-conjugating enzyme ATG3 [K08343]
* BECN1 (120301017): beclin-1 [K08334]
* 120301425: ras-related protein Rab-7a-like isoform X1 [K07897; EC 3.6.5.2]
* 120301631: Ras-related GTP-binding protein C/D [K16186]
* 120301644: Ras-related GTP-binding protein C/D [K16186]
* TRAF6 (120301920): TNF receptor-associated factor 6 [K03175; EC 2.3.2.27]
* VPS11 (120301941): vacuolar protein sorting-associated protein 11 homolog [K20179]
* STX17 (120302178): syntaxin-17 isoform X1 [K08491]
* GABARAPL2 (120302524): gamma-aminobutyric acid receptor-associated protein-like 2 isoform X1 [K08341]
* HRAS (120302590): GTPase HRas [K02833]
* EIF2AK3 (120302754): eukaryotic translation initiation factor 2-alpha kinase 3 isoform X1 [K08860; EC 2.7.11.1]
* PRKAA1 (120302837): 5'-AMP-activated protein kinase catalytic subunit alpha-1 isoform X1 [K07198; EC 2.7.11.31]
* TANK (120303076): TRAF family member-associated NF-kappa-B activator [K12650]
* MAPK1 (120303124): mitogen-activated protein kinase 1 [K04371; EC 2.7.11.24]
* ULK1 (120303125): serine/threonine-protein kinase ULK1 isoform X1 [K21357; EC 2.7.11.1]
* SNAP29 (120303171): synaptosomal-associated protein 29 [K08509]
* MTMR3 (120303175): myotubularin-related protein 3 isoform X1 [K18082; EC 3.1.3.48, 3.1.3.64, 3.1.3.95]
* CALCOCO2 (120303500): calcium-binding and coiled-coil domain-containing protein 2 isoform X1 [K21348]
* ZFYVE1 (120303528): zinc finger FYVE domain-containing protein 1 [K17603]
* PPP2CB (120303758): serine/threonine-protein phosphatase 2A catalytic subunit beta isoform [K04382; EC 3.1.3.16]
* 120303774: DNA-damage-inducible transcript 4 [K08270]
* ITPR1 (120304039): inositol 1,4,5-trisphosphate receptor type 1 isoform X1 [K04958]
* 120304133: Ras-related protein Rab-39B [K07925]
* 120304407: mitogen-activated protein kinase 1-like [K04371; EC 2.7.11.24]
* 120304533: GTPase KRas [K07827]
* AKT1S1 (120304547): proline-rich AKT1 substrate 1 [K16184]
* 120304551: cathepsin D-like [K01379; EC 3.4.23.5]
* PIK3R4 (120304994): phosphoinositide 3-kinase regulatory subunit 4 isoform X1 [K08333; EC 2.7.11.1]
* VPS41 (120305250): vacuolar protein sorting-associated protein 41 homolog isoform X1 [K20184]
* DAPK3 (120305405): death-associated protein kinase 3 [K08803; EC 2.7.11.1]
* MAP2K2 (120305410): dual specificity mitogen-activated protein kinase kinase 2 [K04369; EC 2.7.12.2]
* ATG101 (120305456): autophagy-related protein 101 [K19730]
* BNIP3 (120305494): BCL2/adenovirus E1B 19 kDa protein-interacting protein 3 [K15464]
* PPP2CA (120305511): serine/threonine-protein phosphatase 2A catalytic subunit alpha isoform isoform X1 [K04382; EC 3.1.3.16]
* GABARAP (120305696): GABA(A) receptor-associated protein [K08341]
* RAB8A (120305958): ras-related protein Rab-8A [K07901]
* PIK3R2 (120305981): phosphatidylinositol 3-kinase regulatory subunit beta isoform X1 [K02649]
* ATG4C (120306245): cysteine protease ATG4C isoform X1 [K08342; EC 3.4.22.-]
* NRBF2 (120306432): nuclear receptor-binding factor 2 isoform X1 [K21246]
* DAPK2 (120306563): death-associated protein kinase 2 [K08803; EC 2.7.11.1]
* SQSTM1 (120306858): sequestosome-1 [K14381]
* RPS6KB2 (120306946): ribosomal protein S6 kinase beta-2 [K04688; EC 2.7.11.1]
* TAX1BP1 (120307329): tax1-binding protein 1 isoform X1 [K21347]
* TBK1 (120307413): serine/threonine-protein kinase TBK1 isoform X1 [K05410; EC 2.7.11.10]
* ATG7 (120307448): ubiquitin-like modifier-activating enzyme ATG7 isoform X1 [K08337]
* 120307621: DEP domain-containing mTOR-interacting protein [K20402]
* RAF1 (120307629): RAF proto-oncogene serine/threonine-protein kinase isoform X1 [K04366; EC 2.7.11.1]
* EIF2AK4 (120307670): eIF-2-alpha kinase GCN2 isoform X1 [K16196; EC 2.7.11.1]
* 120307740: mitogen-activated protein kinase 10 isoform X1 [K04440; EC 2.7.11.24]
* RAB1A (120307851): ras-related protein Rab-1A [K07874]
* RRAGD (120307893): ras-related GTP-binding protein D isoform X1 [K16186]
* MAP3K7 (120307899): mitogen-activated protein kinase kinase kinase 7 isoform X1 [K04427; EC 2.7.11.25]
* CTSL (120308189): procathepsin L [K01365; EC 3.4.22.15]
* DAPK1 (120308191): death-associated protein kinase 1 [K08803; EC 2.7.11.1]
* RPS27A (120308373): ubiquitin-40S ribosomal protein S27a [K02977]
* RAB33B (120308390): ras-related protein Rab-33B [K07920]
* EPG5 (120308456): ectopic P granules protein 5 homolog isoform X1 [K23883]
* RRAS2 (120308479): ras-related protein R-Ras2 [K07830]
* PIK3CB (120308507): phosphatidylinositol 4,5-bisphosphate 3-kinase catalytic subunit beta isoform isoform X1 [K00922; EC 2.7.1.153]
* RAB7A (120308932): ras-related protein Rab-7a [K07897; EC 3.6.5.2]
* RPTOR (120309167): regulatory-associated protein of mTOR isoform X1 [K07204]
* MTMR4 (120309236): myotubularin-related protein 4 [K18082; EC 3.1.3.48, 3.1.3.64, 3.1.3.95]
* ATG16L2 (120309321): protein Atg16l2 isoform X1 [K20868]
* 120309375: cAMP-dependent protein kinase catalytic subunit alpha-like [K04345; EC 2.7.11.11]
* WDR45 (120309639): WD repeat domain phosphoinositide-interacting protein 4 [K22991]
* ATG16L1 (120309658): autophagy-related protein 16-1 isoform X1 [K17890]
* KRAS (120309804): GTPase KRas isoform X1 [K07827]
* C9orf72 (120309988): guanine nucleotide exchange C9orf72 homolog [K23609]
* PRKCD (120310129): protein kinase C delta type [K06068; EC 2.7.11.13]
* IGBP1 (120310192): immunoglobulin-binding protein 1 isoform X1 [K17606]
* RHEB (120310218): GTP-binding protein Rheb [K07208]
* IRS4 (120310372): insulin receptor substrate 4 [K07187]
* ATG4A (120310376): cysteine protease ATG4A isoform X1 [K08342; EC 3.4.22.-]
* RAB39B (120310383): ras-related protein Rab-39B [K07925]
* MAP1LC3C (120310570): microtubule-associated proteins 1A/1B light chain 3C [K10435]
* 120310636: procathepsin L-like [K01365; EC 3.4.22.15]
* 120310648: nuclear receptor-binding factor 2 [K21246]
* UBA52 (120310724): ubiquitin-60S ribosomal protein L40 [K02927]
* ERN2 (120310831): serine/threonine-protein kinase/endoribonuclease IRE2 isoform X1 [K08852; EC 2.7.11.1, 3.1.26.-]
* MLST8 (120310854): target of rapamycin complex subunit LST8 isoform X1 [K08266]
* RPS6KB1 (120310973): ribosomal protein S6 kinase beta-1 [K04688; EC 2.7.11.1]
* VMP1 (120310975): vacuole membrane protein 1 [K21248]
* 120311349: insulin [K04526]
* WDFY3 (120311429): WD repeat and FYVE domain-containing protein 3 isoform X1 [K22262]
* IRS1 (120311443): insulin receptor substrate 1 [K16172]
* ATG5 (120311517): autophagy protein 5 [K08339]
* RB1CC1 (120311646): RB1-inducible coiled-coil protein 1 isoform X1 [K17589]
* PTEN (120311920): phosphatidylinositol 3,4,5-trisphosphate 3-phosphatase and dual-specificity protein phosphatase PTEN isoform X1 [K01110; EC 3.1.3.16, 3.1.3.48, 3.1.3.67]
* BIRC6 (120312081): baculoviral IAP repeat-containing protein 6 isoform X1 [K10586; EC 2.3.2.23]
* AKT1 (120312169): RAC-alpha serine/threonine-protein kinase isoform X1 [K04456; EC 2.7.11.1]
* 120312188: microtubule-associated proteins 1A\/1B light chain 3A-like isoform X1 [K10435]
* WDR41 (120312293): WD repeat-containing protein 41 isoform X1 [K23610]
* CFLAR (120312824): CASP8 and FADD-like apoptosis regulator isoform X1 [K04724]
* 120313227: Ras-related GTP-binding protein A/B [K16185]
* MTMR14 (120313341): myotubularin-related protein 14 isoform X1 [K18086; EC 3.1.3.64, 3.1.3.95]
* GORASP1 (120313379): Golgi reassembly-stacking protein 1 isoform X1 [K26797]
* PIK3CA (120313478): phosphatidylinositol 4,5-bisphosphate 3-kinase catalytic subunit alpha isoform [K00922; EC 2.7.1.153]
* TSC2 (120313548): tuberin isoform X1 [K07207]
* PDPK1 (120313560): 3-phosphoinositide-dependent protein kinase 1 [K06276; EC 2.7.11.1]
* RRAS (120313697): ras-related protein R-Ras isoform X1 [K07830]
* ATG2B (120313844): autophagy-related protein 2 homolog B isoform X1 [K17906]
* YKT6 (120313942): synaptobrevin homolog YKT6 [K08516]
* NRAS (120314134): GTPase NRas [K07828]
* UBC (120314334): polyubiquitin-C [K08770]
* OPTN (120314441): optineurin isoform X1 [K19946]
* ATG13 (120314814): autophagy-related protein 13 isoform X1 [K08331]
* AMBRA1 (120314875): activating molecule in BECN1-regulated autophagy protein 1 isoform X1 [K17985]
* ATG2A (120314898): LOW QUALITY PROTEIN: autophagy-related protein 2 homolog A [K17906]
* WDR45B (120315330): WD repeat domain phosphoinositide-interacting protein 3 isoform X1 [K22991]
* LAMP1 (120315427): lysosome-associated membrane glycoprotein 1 [K06528]
* WIPI2 (120315665): WD repeat domain phosphoinositide-interacting protein 2 [K17908]
* GORASP2 (120316332): Golgi reassembly-stacking protein 2 [K26797]
* AKT2 (120316371): RAC-beta serine/threonine-protein kinase isoform X1 [K04456; EC 2.7.11.1]
* IGF1R (120316466): insulin-like growth factor 1 receptor isoform X1 [K05087; EC 2.7.10.1]
* ULK2 (120316529): serine/threonine-protein kinase ULK2 [K08269; EC 2.7.11.1]
* LAMP2 (120316594): lysosome-associated membrane glycoprotein 2 isoform X1 [K06528]
* PIK3C3 (120316657): phosphatidylinositol 3-kinase catalytic subunit type 3 isoform X1 [K00914; EC 2.7.1.137]
* VPS33A (120316745): vacuolar protein sorting-associated protein 33A [K20182]
* CAMKK2 (120316796): calcium/calmodulin-dependent protein kinase kinase 2 isoform X1 [K07359; EC 2.7.11.17]
* 120316962: microtubule-associated proteins 1A\/1B light chain 3C-like isoform X1 [K10435]
* BAD (120317124): bcl2-associated agonist of cell death [K02158]
* BCL2L1 (120317329): bcl-2-like protein 1 [K04570]
* ATG4D (120317590): cysteine protease ATG4D isoform X1 [K08342; EC 3.4.22.-]
* MAPK9 (120317739): mitogen-activated protein kinase 9 isoform X1 [K04440; EC 2.7.11.24]
* DEPTOR (120317973): DEP domain-containing mTOR-interacting protein isoform X1 [K20402]
* PIK3R1 (120318076): phosphatidylinositol 3-kinase regulatory subunit alpha isoform X1 [K02649]
* UVRAG (120318285): UV radiation resistance-associated gene protein isoform X1 [K21249]
* ATG9A (120318326): autophagy-related protein 9A [K17907]
* CTSB (120318475): cathepsin B [K01363; EC 3.4.22.1]
* AKT3 (120318620): RAC-gamma serine/threonine-protein kinase isoform X1 [K04456; EC 2.7.11.1]
* SUPT20H (120318653): transcription factor SPT20 homolog isoform X1 [K21245]
* PIK3CD (120319021): phosphatidylinositol 4,5-bisphosphate 3-kinase catalytic subunit delta isoform isoform X1 [K00922; EC 2.7.1.153]
* MTOR (120319057): serine/threonine-protein kinase mTOR isoform X1 [K07203; EC 2.7.11.1]
* SMCR8 (120319282): guanine nucleotide exchange protein SMCR8 [K23611]
* MAPK8 (120319588): mitogen-activated protein kinase 8 isoform X1 [K04440; EC 2.7.11.24]
* VPS16 (120319722): vacuolar protein sorting-associated protein 16 homolog [K20180]
* 120320010: procathepsin L-like [K01365; EC 3.4.22.15]
* RAB7B (120320046): ras-related protein Rab-7b [K07898]
* PRKCQ (120320090): protein kinase C theta type [K18052; EC 2.7.11.13]
* 120320111: vesicle-associated membrane protein 8 [K08512]
* MAP2K1 (120320137): dual specificity mitogen-activated protein kinase kinase 1 [K04368; EC 2.7.12.2]
* 120320268: autophagy-related protein 9 [K17907]
* RUBCN (120320315): run domain Beclin-1-interacting and cysteine-rich domain-containing protein isoform X1 [K19330]

Compounds on the reference map, across all species:
GDP; GTP; Phosphatidylethanolamine; 1-Phosphatidyl-D-myo-inositol; 1-Phosphatidyl-1D-myo-inositol 3-phosphate; Phosphatidylinositol-3,4,5-trisphosphate

Related pathways:
* MAPK signaling pathway; Protein processing in endoplasmic reticulum; Lysosome; mTOR signaling pathway; Insulin signaling pathway
